Pathway: C-type lectin receptor signaling pathway - Apteryx rowi (Okarito brown kiwi)
KEGG pathway arow04625
Organism: Apteryx rowi (Okarito brown kiwi) (Eukaryotes > Animals > Birds > Palaeognathae)
Genes are placed on KEGG's reference pathway by orthology. The organism may not use every step.
Class: Organismal Systems > Immune system

## Interactions and regulation (reference wiring, genes placed by orthology)
Key: -> activation, -| inhibition, => induced expression, =| repressed expression, --- binding, -+- dissociation, ..> indirect effect, -/- lost interaction, ... state change.
LSP1 -> HRAS group (HRAS, KRAS, NRAS, MRAS, RRAS2, 112964650 [KRAS]) (phosphorylation, indirect effect)
HRAS group -> RAF1
RELB => IL12A/IL12B; 112975327 [IL1B]
Calcium cation -> CALM1/CALM2/CALML4
CALM1/CALM2/CALML4 -> PPP3CA group (PPP3CA, PPP3CB, PPP3CC, PPP3R1)
PPP3CA group -> NFATC1/NFATC2/NFATC3 (dephosphorylation)
112966225 [PYCARD] -> 112965025 [CASP1]
RELB --- NFKB2
NFATC1/NFATC2/NFATC3 => IL10; EGR2; PTGS2
D-Mannose -> 112976965 [CLEC4L_M]
112976965 [CLEC4L_M] --- LSP1
LSP1 --- ARHGEF12
LSP1 -> SRC (indirect effect)
ARHGEF12 -> HRAS group; RHOA
RHOA -> PAK1 (indirect effect)
PAK1 -> RAF1 (phosphorylation)
RAF1 --- KSR1; PLK3
SRC -> RAF1 (phosphorylation)
CBLB -| SYK (ubiquitination)
SYK -> PLCG2
SYK --- PTPN11/112970089 [PTPN11]
SYK -> MAP3K14 (phosphorylation, indirect effect)
PLCG2 -> D-myo-Inositol 1,4,5-trisphosphate; Diacylglycerol
D-myo-Inositol 1,4,5-trisphosphate -> ITPR1/ITPR2/ITPR3
MAP3K14 -> CHUK/112977217 [IKBKA] (phosphorylation)
CHUK/112977217 [IKBKA] -> NFKB2 (phosphorylation)
SYK -> CARD9
CARD9 --- BCL10
BCL10 --- MALT1/112967321 [MALT1]/112967610 [MALT1]
PRKCD -> MAPK1
PRKCD -> CARD9 (phosphorylation)
MAPK1 -> Hydrogen peroxide/Hydroxyl radical (indirect effect)
the complex of CARD9 + BCL10 + MALT1/112967321 [MALT1]/112967610 [MALT1] -> CHUK/IKBKB/112977217 [IKBKA]; MAPK13 group (MAPK13, MAPK14, MAPK11, MAPK12); MAPK8/MAPK9/MAPK10; MAPK1
MAPK1 -> JUN (phosphorylation)
MAPK8/MAPK9/MAPK10 -> JUN (phosphorylation)
MAPK13 group -> JUN (phosphorylation)
CHUK/IKBKB/112977217 [IKBKA] phosphorylates NFKBIA
NFKBIA -+- NFKB1
the complex of CARD9 + BCL10 + MALT1/112967321 [MALT1]/112967610 [MALT1] -> CASP8/112976426 [CASP8]; CHUK/IKBKB/112977217 [IKBKA]; MAPK13 group; MAPK8/MAPK9/MAPK10; MAPK1
CASP8/112976426 [CASP8] --- 112966225 [PYCARD]
CHUK/IKBKB/112977217 [IKBKA] phosphorylates NFKBIA
NFKBIA -+- NFKB1
JUN => IL12A/IL12B
NFKB1 => 112975327 [IL1B]; IL6; IL12A/IL12B; IL10; IL23A
L-Fucose -> 112976965 [CLEC4L_M]
LSP1 --- IKBKE; CYLD/112967801 [CYLD]
IKBKE -> STAT1 (phosphorylation)
IKBKE -| CYLD/112967801 [CYLD] (phosphorylation)
MAPKAPK2 -> LSP1 (phosphorylation)
NFKB1 => IL6; IL10; IL12A/IL12B
STAT1 --- STAT2
NFKB1 => IL6; IL23A; 112975327 [IL1B]
the complex of STAT2 + STAT1 => IL17D
Mycobacterial trehalose dimycolate -> 112963939 [CLEC4D]
D-Mannose -> 112963939 [CLEC4D]
the complex of CARD9 + BCL10 + MALT1/112967321 [MALT1]/112967610 [MALT1] -> CHUK/IKBKB/112977217 [IKBKA]
the complex of CARD9 + BCL10 + MALT1/112967321 [MALT1]/112967610 [MALT1] -> PIK3CA group (PIK3CA, PIK3CD, PIK3CB, PIK3R1, PIK3R2, 112976037 [PIK3R1_2_3]) (indirect effect)
PIK3CA group -> AKT1/AKT2/AKT3 (indirect effect)
AKT1/AKT2/AKT3 -> MDM2 (phosphorylation)
CHUK/IKBKB/112977217 [IKBKA] phosphorylates NFKBIA
NFKBIA -+- NFKB1
MDM2 --- IRF1
NFKB1 => IL10; CCL17
NFKB1 =| IL6; IL12A/IL12B; IL23A
the complex of MDM2 + IRF1 =| IL12A/IL12B
112963939 [CLEC4D] --- 112963939 [CLEC4D]
the complex of CARD9 + BCL10 + MALT1/112967321 [MALT1]/112967610 [MALT1] -> CHUK/IKBKB/112977217 [IKBKA]
NFKB1 => IL6; IL23A; IL12A/IL12B; 112975327 [IL1B]
NFATC1/NFATC2/NFATC3 => IL17D

## Genes
LSP1 (112971234): lymphocyte-specific protein 1 [K14957]
HRAS (112962697): GTPase HRas [K02833]
112964650: GTPase HRas-like [K07827]
KRAS (112966580): GTPase KRas isoform X1 [K07827]
NRAS (112971673): GTPase NRas isoform X1 [K07828]
MRAS (112973849): ras-related protein M-Ras isoform X1 [K07831]
RRAS2 (112968480): ras-related protein R-Ras2 isoform X1 [K07830]
RAF1 (112966394): RAF proto-oncogene serine/threonine-protein kinase isoform X1 [K04366; EC 2.7.11.1]
RELB (112960941): transcription factor RelB [K09253]
IL12A (112961972): interleukin-12 subunit alpha [K05406]
IL12B (112978176): interleukin-12 subunit beta [K05425]
112975327: interleukin-1 beta-like isoform X1 [K04519]
SYK (112974204): tyrosine-protein kinase SYK isoform X1 [K05855; EC 2.7.10.2]
112970089: tyrosine-protein phosphatase non-receptor type 11-like [K07293; EC 3.1.3.48]
PTPN11 (112963349): tyrosine-protein phosphatase non-receptor type 11 isoform X1 [K07293; EC 3.1.3.48]
MAP3K14 (112971103): mitogen-activated protein kinase kinase kinase 14 isoform X1 [K04466; EC 2.7.11.25]
112977217: inhibitor of nuclear factor kappa-B kinase subunit alpha-like [K04467; EC 2.7.11.10]
CHUK (112962239): inhibitor of nuclear factor kappa-B kinase subunit alpha isoform X1 [K04467; EC 2.7.11.10]
NFKB2 (112967520): nuclear factor NF-kappa-B p100 subunit [K04469]
PLCG2 (112962495): 1-phosphatidylinositol 4,5-bisphosphate phosphodiesterase gamma-2 isoform X1 [K05859; EC 3.1.4.11]
ITPR1 (112970422): inositol 1,4,5-trisphosphate receptor type 1 isoform X1 [K04958]
ITPR2 (112966593): inositol 1,4,5-trisphosphate receptor type 2 isoform X1 [K04959]
ITPR3 (112961456): inositol 1,4,5-trisphosphate receptor type 3 isoform X1 [K04960]
CALM1 (112972616): LOW QUALITY PROTEIN: calmodulin-1 [K02183]
CALM2 (112962894): calmodulin-2 [K02183]
CALML4 (112963584): calmodulin-like protein 4 [K02183]
PPP3CA (112972235): serine/threonine-protein phosphatase 2B catalytic subunit alpha isoform isoform X1 [K04348; EC 3.1.3.16]
PPP3CB (112961005): serine/threonine-protein phosphatase 2B catalytic subunit beta isoform isoform X1 [K04348; EC 3.1.3.16]
PPP3CC (112973655): serine/threonine-protein phosphatase 2B catalytic subunit gamma isoform isoform X1 [K04348; EC 3.1.3.16]
PPP3R1 (112973209): calcineurin subunit B type 1 isoform X1 [K06268]
NFATC1 (112972775): nuclear factor of activated T-cells, cytoplasmic 1 isoform X1 [K04446]
NFATC2 (112976901): nuclear factor of activated T-cells, cytoplasmic 2 isoform X1 [K17332]
NFATC3 (112967533): nuclear factor of activated T-cells, cytoplasmic 3 isoform X1 [K17333]
IL10 (112971668): interleukin-10 [K05443]
EGR2 (112968081): E3 SUMO-protein ligase EGR2 [K12496]
PTGS2 (112964578): prostaglandin G/H synthase 2 [K11987; EC 1.14.99.1]
PRKCD (112972980): protein kinase C delta type isoform X1 [K06068; EC 2.7.11.13]
MAPK1 (112978378): mitogen-activated protein kinase 1 isoform X1 [K04371; EC 2.7.11.24]
112966225: apoptosis-associated speck-like protein containing a CARD [K12799]
112965025: caspase-1-like isoform X1 [K01370; EC 3.4.22.36]
CARD9 (112964351): caspase recruitment domain-containing protein 9 isoform X1 [K12794]
BCL10 (112961931): B-cell lymphoma/leukemia 10 [K07368]
112967321: mucosa-associated lymphoid tissue lymphoma translocation protein 1-like isoform X1 [K07369; EC 3.4.22.-]
112967610: LOW QUALITY PROTEIN: mucosa-associated lymphoid tissue lymphoma translocation protein 1-like [K07369; EC 3.4.22.-]
MALT1 (112968170): mucosa-associated lymphoid tissue lymphoma translocation protein 1 [K07369; EC 3.4.22.-]
CASP8 (112976408): caspase-8 [K04398; EC 3.4.22.61]
112976426: caspase-8-like isoform X1 [K04398; EC 3.4.22.61]
IKBKB (112974186): inhibitor of nuclear factor kappa-B kinase subunit beta [K07209; EC 2.7.11.10]
NFKBIA (112977918): NF-kappa-B inhibitor alpha [K04734]
NFKB1 (112972215): nuclear factor NF-kappa-B p105 subunit isoform X1 [K02580]
IL6 (112974163): interleukin-6 [K05405]
IL23A (112974236): interleukin-23 subunit alpha [K05426]
MAPK13 (112961437): mitogen-activated protein kinase 13 isoform X1 [K04441; EC 2.7.11.24]
MAPK14 (112961439): mitogen-activated protein kinase 14 isoform X1 [K04441; EC 2.7.11.24]
MAPK11 (112973525): mitogen-activated protein kinase 11 isoform X1 [K04441; EC 2.7.11.24]
MAPK12 (112973531): mitogen-activated protein kinase 12 [K04441; EC 2.7.11.24]
MAPK8 (112963855): mitogen-activated protein kinase 8 [K04440; EC 2.7.11.24]
MAPK9 (112964950): mitogen-activated protein kinase 9 isoform X1 [K04440; EC 2.7.11.24]
MAPK10 (112967355): mitogen-activated protein kinase 10 isoform X1 [K04440; EC 2.7.11.24]
JUN (112967663): transcription factor AP-1 [K04448]
CBLB (112965109): E3 ubiquitin-protein ligase CBL-B isoform X1 [K22517; EC 2.3.2.27]
112976965: hepatic lectin-like [K06563]
ARHGEF12 (112969584): rho guanine nucleotide exchange factor 12 isoform X1 [K07532]
RHOA (112975194): transforming protein RhoA [K04513]
PAK1 (112972081): serine/threonine-protein kinase PAK 1 [K04409; EC 2.7.11.1]
KSR1 (112968226): kinase suppressor of Ras 1 isoform X1 [K14958]
PLK3 (112976011): serine/threonine-protein kinase PLK3 [K08862; EC 2.7.11.21]
SRC (112971417): proto-oncogene tyrosine-protein kinase Src [K05704; EC 2.7.10.2]
IKBKE (112971687): inhibitor of nuclear factor kappa-B kinase subunit epsilon isoform X1 [K07211; EC 2.7.11.10]
STAT1 (112978333): signal transducer and activator of transcription 1-alpha/beta [K11220]
STAT2 (112974309): LOW QUALITY PROTEIN: signal transducer and activator of transcription 2 [K11221]
IL17D (112977972): interleukin-17D [K05492]
CYLD (112967526): ubiquitin carboxyl-terminal hydrolase CYLD isoform X1 [K08601; EC 3.4.19.12]
112967801: ubiquitin carboxyl-terminal hydrolase CYLD-like isoform X1 [K08601; EC 3.4.19.12]
CCL17 (112966639): C-C motif chemokine 17 [K21083]
MAPKAPK2 (112971664): MAP kinase-activated protein kinase 2 [K04443; EC 2.7.11.1]
PIK3CA (112963723): phosphatidylinositol 4,5-bisphosphate 3-kinase catalytic subunit alpha isoform isoform X1 [K00922; EC 2.7.1.153]
PIK3CD (112970036): phosphatidylinositol 4,5-bisphosphate 3-kinase catalytic subunit delta isoform isoform X1 [K00922; EC 2.7.1.153]
PIK3CB (112972913): phosphatidylinositol 4,5-bisphosphate 3-kinase catalytic subunit beta isoform [K00922; EC 2.7.1.153]
PIK3R1 (112969925): phosphatidylinositol 3-kinase regulatory subunit alpha isoform X1 [K02649]
112976037: phosphatidylinositol 3-kinase regulatory subunit gamma isoform X1 [K02649]
PIK3R2 (112966717): phosphatidylinositol 3-kinase regulatory subunit beta [K02649]
AKT1 (112970977): RAC-alpha serine/threonine-protein kinase isoform X1 [K04456; EC 2.7.11.1]
AKT2 (112960994): RAC-beta serine/threonine-protein kinase [K04456; EC 2.7.11.1]
AKT3 (112973733): RAC-gamma serine/threonine-protein kinase isoform X1 [K04456; EC 2.7.11.1]
MDM2 (112970418): E3 ubiquitin-protein ligase Mdm2 isoform X1 [K06643; EC 2.3.2.27]
IRF1 (112964803): interferon regulatory factor 1 isoform X1 [K09444]
112963939: C-type lectin domain family 4 member D-like [K10058, K10059]
